Steroid hormone biosynthesis in Marinobacter mangrovi
Subsystem of 2803918.3 (emmamglass/ProbioticsAndWomensHealth), a genome-scale metabolic model of Marinobacter mangrovi. It holds 15 reactions and 4 genes.
The model file names no subsystems; reactions are grouped by the subsystem or pathway that their identifiers have in BiGG, VMH, KEGG or MetaCyc, so a group may be only a fragment of its pathway.
Gene identifiers with a prefix, such as kna:B0W47_14495, appear to be sequence matches in KEGG and can belong to other species.

- Estradiol + NAD <-> Estrone + NADH + H+ in the cytosol. 17beta,20alpha-hydroxysteroid dehydrogenase (EC 1.1.1.51, 1.1.1.62), encoded by kna:B0W47_14495.
- NADP + Estradiol <-> NADPH + H+ + Estrone in the cytosol. 17beta,20alpha-hydroxysteroid dehydrogenase (EC 1.1.1.51, 1.1.1.62), encoded by kna:B0W47_14495.
- Testosterone + NAD <-> Androstenedione + NADH + H+ in the cytosol. 3-Alpha (17-Beta)-Hydroxysteroid Dehydrogenase (Nad+) (EC 1.1.1.239, 1.1.1.51, 1.1.1.63), encoded by kna:B0W47_14495.
- NADP + Testosterone <-> NADPH + H+ + Androstenedione in the cytosol. Testosterone 17-Beta-Dehydrogenase (Nadp+) (EC 1.1.1.51, 1.1.1.64), encoded by kna:B0W47_14495.
- DHA + NAD <-> NADH + H+ + Androstenedione in the cytosol. 3Beta-Hydroxyandrost-5-En-17-One:Nad+ 3-Oxidoreductase/Delta5-Delta-4 Isomerase (EC 1.1.1.145, 5.3.3.1), encoded by dia:Dtpsy_2390.
- Cortodoxone + NADH + H+ <-> 17alpha,21-Dihydroxypregnenolone + NAD in the cytosol. 11-Deoxycortisol delta5-delat4-isomerase (EC 1.1.1.145, 5.3.3.1), encoded by dia:Dtpsy_2390.
- NADH + H+ + Testosterone <-> Androstenediol + NAD in the cytosol. Testosterone delta5-delat4-isomerase (EC 1.1.1.145, 5.3.3.1), encoded by dia:Dtpsy_2390.
- Androstenediol + NADP <-> DHA + NADPH + H+ in the cytosol. Androst-5-ene-3beta,17beta-diol:NADP+ oxidoreductase (EC 1.1.1.51), encoded by kna:B0W47_14495.
- NAD + Androstenediol <-> NADH + H+ + DHA in the cytosol. Androst-5-ene-3beta,17beta-diol:NAD+ oxidoreductase (EC 1.1.1.51), encoded by kna:B0W47_14495.
- 4-Androsten-16alpha-ol-3,17-dione + NADH + H+ <-> 16alpha-Hydroxydehydroepiandrosterone + NAD in the cytosol. 16alpha-Hydroxyandrost-4-ene-3,17-dione delta5-delat4-isomerase (EC 1.1.1.145, 5.3.3.1), encoded by dia:Dtpsy_2390.
- Pregnenolone + NAD <-> Progesterone + NADH + H+ in the cytosol. Pregnenolone:NAD+ 3-oxidoreductase (EC 1.1.1.145, 5.3.3.1), encoded by dia:Dtpsy_2390.
- Cortisol + NADH + H+ <-> 11beta,17alpha,21-Trihydroxypregnenolone + NAD in the cytosol. Cortisol delta5-delat4-isomerase (EC 1.1.1.145, 5.3.3.1), encoded by dia:Dtpsy_2390.
- 21-Hydroxypregnenolone + NAD <-> DOC + NADH + H+ in the cytosol. 21-Hydroxypregnenolone:NAD+ 3-oxidoreductase (EC 1.1.1.145, 5.3.3.1), encoded by dia:Dtpsy_2390.
- 17alpha-Hydroxypregnenolone + NAD <-> 17alpha-Hydroxyprogesterone + NADH + H+ in the cytosol. 17alpha-Hydroxypregnenolone:NAD+ 3-oxidoreductase (EC 1.1.1.145, 5.3.3.1), encoded by dia:Dtpsy_2390.
- Estrone 3-sulfate + H2O -> Sulfate + H+ + Estrone in the cytosol. Estrone 3-sulfate sulfohydrolase (EC 3.1.6.1, 3.1.6.2), encoded by sbu:SpiBuddy_0360 or meku:HUW50_24170.